# AVP
Organism: Bos taurus
Protein name: Vasopressin-neurophysin 2-copeptin

Receptors in cell-cell communication lists:
- AVPR1A: listed by ConnectomeDB2025; inferred from the human pair; PMID 10519430, 10780976, 10866830, 12446593, 15084136, 1560825, 16158071, 8106369, 9264324, 9322919, 9334232, 9459574, 9864265, 9884074
- AVPR1B: listed by ConnectomeDB2025; inferred from the human pair; PMID 10519430, 10780976, 12446593, 15084136, 16158071, 7929452, 9264324, 9322919, 9459574, 9864265, 9884074
- AVPR2 (Vasopressin V2 receptor): listed by ConnectomeDB2025; inferred from the human pair; PMID 10519430, 10780976, 11012895, 12446593, 15084136, 16158071, 7774575, 9264324, 9322919, 9459574, 9864265, 9884074
- OXTR (Oxytocin receptor): listed by ConnectomeDB2025; inferred from the human pair; PMID 12446593, 15084136, 16158071, 8955347